EMBL GEMs Desulfurispora thermophila DSM 16022: Transport
Organism: Desulfurispora thermophila DSM 16022
47 reactions and 47 genes.
The model file names no subsystems; reactions are grouped by the subsystem or pathway that their identifiers have in BiGG, VMH, KEGG or MetaCyc, so a group may be only a fragment of its pathway.

1. 2 Phosphoglycolate transport inout via proton symport
   H+ [extracellular space] + 2-Phosphoglycolate [extracellular space] <=> 2-Phosphoglycolate [cytosol] + H+ [cytosol]

2. 6 Phospho D gluconate transport inout via proton symport
   H+ [extracellular space] + 6-Phospho-D-gluconate [extracellular space] <=> 6-Phospho-D-gluconate [cytosol] + H+ [cytosol]

3. 4 aminobenzoate extracellular to cytosol
   4-Aminobenzoate [extracellular space] <=> 4-Aminobenzoate [cytosol]

4. L-alanine transport via ABC system
   ATP [cytosol] + H2O [cytosol] + L-Alanine [extracellular space] => ADP [cytosol] + L-Alanine [cytosol] + H+ [cytosol] + Phosphate [cytosol]
   Genes: WP_018085917.1 and WP_018085920.1 and WP_018085921.1 and WP_018085923.1 and WP_018085924.1

5. L-arabinose transport via proton symport
   L-Arabinose [extracellular space] + H+ [extracellular space] <=> L-Arabinose [cytosol] + H+ [cytosol]

6. R R  butanediol transport
   R R 2 3 Butanediol [cytosol] <=> R R 2 3 Butanediol [extracellular space]

7. Calcium efflux  via ABC system, EC 3.6.3, 3.6.3.8
   ATP [cytosol] + Calcium [cytosol] + H2O [cytosol] => ADP [cytosol] + H+ [cytosol] + Phosphate [cytosol] + Calcium [extracellular space]
   Genes: WP_018084924.1

8. Calcium transport inout via proton antiporter
   Calcium [cytosol] + H+ [extracellular space] <=> H+ [cytosol] + Calcium [extracellular space]
   Genes: WP_026176658.1

9. Citrate transport in via Ni complex
   Citrate [extracellular space] + H+ [extracellular space] + Nickel [extracellular space] => Citrate [cytosol] + H+ [cytosol] + Nickel [cytosol]

10. Cytosine transport in via proton symport
   Cytosine [extracellular space] + H+ [extracellular space] => Cytosine [cytosol] + H+ [cytosol]
   Genes: WP_018085001.1

11. Copper export via ATPase, EC 3.6.3.4
   ATP [cytosol] + Cu2+ [cytosol] + H2O [cytosol] => ADP [cytosol] + H+ [cytosol] + Phosphate [cytosol] + Cu2+ [extracellular space]
   Genes: WP_083906009.1

12. D-alanine transport via proton symport
   D-Alanine [extracellular space] + H+ [extracellular space] <=> D-Alanine [cytosol] + H+ [cytosol]
   Genes: WP_018086061.1

13. Dipeptide transport via ABC system  cgly
   ATP [cytosol] + H2O [cytosol] + Cys-Gly [extracellular space] => ADP [cytosol] + Cys-Gly [cytosol] + H+ [cytosol] + Phosphate [cytosol]
   Genes: WP_018085953.1 and WP_018085954.1 and WP_018085956.1 and WP_026176852.1

14. D-serine transport via proton symport
   H+ [extracellular space] + D-Serine [extracellular space] <=> H+ [cytosol] + D-Serine [cytosol]
   Genes: WP_018086061.1

15. Ethanolamine transport inout via proton symport
   Ethanolamine [extracellular space] + H+ [extracellular space] => Ethanolamine [cytosol] + H+ [cytosol]
   Genes: WP_018084296.1

16. Iron (II) transport via ABC system
   ATP [cytosol] + H2O [cytosol] + Fe2+ [extracellular space] => ADP [cytosol] + Fe2+ [cytosol] + H+ [cytosol] + Phosphate [cytosol]
   Genes: WP_018084591.1 or WP_018085757.1 or WP_018086648.1 or (WP_018084591.1 and WP_018085235.1) or (WP_018084593.1 and WP_018085234.1)

17. Galactitol transport via PEP:Pyr PTS
   Phosphoenolpyruvate [cytosol] + Galactitol [extracellular space] => Galactitol 1-phosphate [cytosol] + Pyruvate [cytosol]

18. D-galacturonate transport via proton symport, reversible
   D-Galacturonate [extracellular space] + H+ [extracellular space] <=> D-Galacturonate [cytosol] + H+ [cytosol]
   Genes: WP_018085960.1

19. D-glucuronate transport via proton symport, reversible
   D-Glucuronate [extracellular space] + H+ [extracellular space] <=> D-Glucuronate [cytosol] + H+ [cytosol]
   Genes: WP_018085960.1

20. L-glutamine transport via ABC system, EC 3.6.3.21
   ATP [cytosol] + H2O [cytosol] + L-Glutamine [extracellular space] => ADP [cytosol] + L-Glutamine [cytosol] + H+ [cytosol] + Phosphate [cytosol]
   Genes: WP_018085422.1 and WP_051070566.1 and WP_083906032.1

21. L-glutamate transport via ABC system, EC 3.6.3.21
   ATP [cytosol] + H2O [cytosol] + L-Glutamate [extracellular space] => ADP [cytosol] + L-Glutamate [cytosol] + H+ [cytosol] + Phosphate [cytosol]
   Genes: WP_018085422.1 and WP_083906032.1

22. Glycerol 3 phosphate transport in via proton symport
   Glycerol 3-phosphate [extracellular space] + H+ [extracellular space] => Glycerol 3-phosphate [cytosol] + H+ [cytosol]
   Genes: WP_018085242.1

23. Glycine betaine transport via proton symport, reversible
   Glycine betaine [extracellular space] + H+ [extracellular space] <=> Glycine betaine [cytosol] + H+ [cytosol]

24. Glycerol transport via uniport (facilitated diffusion)
   Glycerol [extracellular space] => Glycerol [cytosol]
   Genes: WP_018085302.1

25. Hexadecanoate transport via proton symport
   H+ [periplasm] + Hexadecanoate (n-C16:0) [periplasm] => H+ [cytosol] + Hexadecanoate (n-C16:0) [cytosol]
   Genes: WP_026176889.1

26. L histidine reversible transport via proton symport
   H+ [extracellular space] + L-Histidine [extracellular space] <=> H+ [cytosol] + L-Histidine [cytosol]
   Genes: WP_018086817.1

27. Indoleacetaldehyde transport  extracellular
   Indole 3 acetaldehyde [cytosol] <=> Indole 3 acetaldehyde [extracellular space]

28. L-isoleucine transport via ABC system
   ATP [cytosol] + H2O [cytosol] + L-Isoleucine [extracellular space] => ADP [cytosol] + H+ [cytosol] + L-Isoleucine [cytosol] + Phosphate [cytosol]
   Genes: WP_018085917.1 and WP_018085920.1 and WP_018085921.1 and WP_018085923.1 and WP_018085924.1

29. Inositol transport in via proton symport
   H+ [extracellular space] + Myo-Inositol [extracellular space] <=> H+ [cytosol] + Myo-Inositol [cytosol]

30. L-leucine transport via ABC system
   ATP [cytosol] + H2O [cytosol] + L-Leucine [extracellular space] => ADP [cytosol] + H+ [cytosol] + L-Leucine [cytosol] + Phosphate [cytosol]
   Genes: WP_018085917.1 and WP_018085920.1 and WP_018085921.1 and WP_018085923.1 and WP_018085924.1

31. Na+/malate symporter
   L-Malate [extracellular space] + Sodium [extracellular space] => L-Malate [periplasm] + Sodium [periplasm]
   Genes: WP_018086628.1

32. Magnesium transport in/out via permease (no H+)
   Magnesium [extracellular space] => Magnesium [cytosol]
   Genes: WP_018086647.1

33. Manganese transport via ABC system, EC 3.6.3.35
   ATP [cytosol] + H2O [cytosol] + Mn2+ [extracellular space] => ADP [cytosol] + H+ [cytosol] + Mn2+ [cytosol] + Phosphate [cytosol]
   Genes: WP_018086354.1 and WP_018086355.1

34. Ammonia ireversible transport (periplasm)
   H+ [periplasm] + Ammonium [periplasm] => H+ [cytosol] + Ammonium [cytosol]
   Genes: WP_018085358.1

35. O-antigen unit (O5) translocase
   H+ [periplasm] + Undecaprenyl diphosphate galactose-rhamnose-mannose-abequose-acetyl [cytosol] => H+ [cytosol] + Undecaprenyl diphosphate galactose-rhamnose-mannose-abequose-acetyl [periplasm]

36. O-antigen unit (O5) translocase
   Undecaprenyl diphosphate galactose-rhamnose-mannose-abequose-acetyl [periplasm] => Undecaprenyl diphosphate galactose-rhamnose-mannose-abequose-acetyl [extracellular space]

37. Phosphate transport via ABC system, EC 3.6.3.27
   ATP [cytosol] + H2O [cytosol] + Phosphate [extracellular space] => ADP [cytosol] + H+ [cytosol] + 2 Phosphate [cytosol]
   Genes: WP_018085544.1 or (WP_018085544.1 and WP_018086762.1 and WP_018086764.1 and WP_026176940.1)

38. Raffinose transport in via proton symport
   H+ [extracellular space] + Raffinose [extracellular space] => H+ [cytosol] + Raffinose [cytosol]

39. Sulfate transport in via proton symport
   H+ [extracellular space] + Sulfate [extracellular space] => H+ [cytosol] + Sulfate [cytosol]
   Genes: WP_018085746.1 or WP_018085961.1

40. Sulfur diffusion
   Sulfur [extracellular space] <=> Sulfur [cytosol]
   Genes: none (spontaneous)

41. Sucrose transport via PEP:Pyr PTS
   Phosphoenolpyruvate [cytosol] + Sucrose [extracellular space] => Pyruvate [cytosol] + Sucrose 6-phosphate [cytosol]

42. Tetradecanoate transport via proton symport
   H+ [extracellular space] + Tetradecanoate (n-C14:0) [extracellular space] => H+ [cytosol] + Tetradecanoate (n-C14:0) [cytosol]

43. Uracil transport in via proton symport
   H+ [extracellular space] + Uracil [extracellular space] => H+ [cytosol] + Uracil [cytosol]
   Genes: WP_018084584.1

44. L-valine transport via ABC system
   ATP [cytosol] + H2O [cytosol] + L-Valine [extracellular space] => ADP [cytosol] + H+ [cytosol] + Phosphate [cytosol] + L-Valine [cytosol]
   Genes: WP_018085917.1 and WP_018085920.1 and WP_018085921.1 and WP_018085923.1 and WP_018085924.1

45. Zinc transport via ABC system, EC 3.6.3.5
   ATP [cytosol] + H2O [cytosol] + Zinc [extracellular space] => ADP [cytosol] + H+ [cytosol] + Phosphate [cytosol] + Zinc [cytosol]
   Genes: WP_018086354.1 and WP_018086355.1

46. Cobalt transport via ABC system
   ATP [cytosol] + H2O [cytosol] + Co2+ [extracellular space] => ADP [cytosol] + Co2+ [cytosol] + H+ [cytosol] + Phosphate [cytosol]
   Genes: (WP_018084578.1 and WP_026176695.1 and WP_083905982.1) or (WP_018085750.1 and WP_018085751.1 and WP_018085752.1)

47. Cobalt (Co+2) transport via diffusion (extracellular to cytoplasm)
   Co2+ [cytosol] <=> Co2+ [extracellular space]
   Genes: WP_018086647.1

Genes: WP_018085917.1, WP_018085920.1, WP_018085921.1, WP_018085923.1, WP_018085924.1, WP_018084924.1, WP_026176658.1, WP_018084578.1, WP_026176695.1, WP_083905982.1, WP_018085750.1, WP_018085751.1, WP_018085752.1, WP_018086647.1, WP_018085001.1, WP_083906009.1, WP_018086061.1, WP_018085953.1, WP_018085954.1, WP_018085956.1, WP_026176852.1, WP_018084296.1, WP_018084591.1, WP_018085757.1, WP_018086648.1, WP_018085235.1, WP_018084593.1, WP_018085234.1, WP_018085960.1, WP_018085422.1, WP_051070566.1, WP_083906032.1, WP_018085242.1, WP_018085302.1, WP_026176889.1, WP_018086817.1, WP_018086628.1, WP_018086354.1, WP_018086355.1, WP_018085358.1, WP_018085544.1, WP_018086762.1, WP_018086764.1, WP_026176940.1, WP_018085746.1, WP_018085961.1, WP_018084584.1